Pathway: Protein export - Flagellimonas marinaquae
KEGG pathway maqi03060
Organism: Flagellimonas marinaquae (Prokaryotes > Bacteria > Bacteroidota > Flagellimonas)
Genes are placed on KEGG's reference pathway by orthology. The organism may not use every step.
Class: Genetic Information Processing > Folding, sorting and degradation

Genes
  secY (LDL77_05020): preprotein translocase subunit SecY [K03076]
  secE (LDL77_13425): preprotein translocase subunit SecE [K03073]
  secG (LDL77_06170): preprotein translocase subunit SecG [K03075]
  secDF (LDL77_04180): protein translocase subunit SecDF [K12257]
  yajC (LDL77_03500): preprotein translocase subunit YajC [K03210]
  yidC (LDL77_14315): membrane protein insertase YidC [K03217]
  secA (LDL77_03205): preprotein translocase subunit SecA [K03070; EC 7.4.2.8]
  ffh (LDL77_04890): signal recognition particle protein [K03106; EC 3.6.5.4]
  ffs (LDL77_19550): signal recognition particle sRNA small type [K01983]
  ftsY (LDL77_13675): signal recognition particle-docking protein FtsY [K03110]
  tatA (LDL77_09035): twin-arginine translocase TatA/TatE family subunit [K03116]
  LDL77_13000: twin-arginine translocase TatA/TatE family subunit [K03116]
  tatC (LDL77_03155): twin-arginine translocase subunit TatC [K03118]
  lepB (LDL77_02900): signal peptidase I [K03100; EC 3.4.21.89]
  LDL77_07560: lipoprotein signal peptidase [K03101; EC 3.4.23.36]
